# Photosynthesis > calvin cycle > glyceraldehyde 3-phosphate dehydrogenase

Organism: Sorghum bicolor
Source: MapMan bin assignment (PLAZA 5.0)

Genes assigned to this bin (2):
- LOC110431784 (glyceraldehyde-3-phosphate dehydrogenase B, chloroplastic)
- LOC110436299 (glyceraldehyde-3-phosphate dehydrogenase A, chloroplastic)

Identifier: 1.2.3
Parent bin: Photosynthesis > calvin cycle
